beta-Alanine metabolism in unclassified Gordonibacter (metagenomic species pangenome msp_1051)
Subsystem of Gut microbiome atlas model msp_1051, a genome-scale metabolic model of unclassified Gordonibacter (metagenomic species pangenome msp_1051). It holds 3 reactions.
The model file names no subsystems; reactions are grouped by the subsystem or pathway that their identifiers have in BiGG, VMH, KEGG or MetaCyc, so a group may be only a fragment of its pathway.

reaction | equation | compartment | EC | gene rule | PMID
beta-Aminopropion aldehyde:NAD+ oxidoreductase | H2O + NAD + 3-Aminopropanal -> NADH + 2 H+ + beta-Alanine | cytosol | 1.2.1.3 | - | -
(R)-Pantoate:beta-alanine ligase (AMP-forming) | ATP + beta-Alanine + Pantoate -> PPi + AMP + PAN | cytosol | 6.3.2.1 | - | -
Propanoyl-CoA:(acceptor) 2,3-oxidoreductase | Acrylyl-CoA + FADH2 -> FAD + Propionyl-CoA | cytosol | 1.3.99.3 | - | -